A KEGG organism pathway
Organism: Owariibacterium komagatae (Prokaryotes > Bacteria > Clostridia > Owariibacterium)
Projected from a reference pathway through KEGG orthologs, so not all of it need apply to this organism.
Only part of this genome's gene assignments is listed here.

Reactions:
  5,6-Dihydrouracil <=> 3-Ureidopropionate. 5,6-Dihydrouracil + H2O <=> 3-Ureidopropionate (R02269, EC 3.5.2.2). Catalysed by dihydropyrimidinase: hydA (Ruko_14020), pyrC (Ruko_17490).
  3-Aminopropanal => beta-Alanine. 3-Aminopropanal + NAD+ + H2O <=> beta-Alanine + NADH + H+ (R00904, EC 1.2.1.3). Catalysed by aldehyde dehydrogenase (NAD+): Ruko_31430.
  4-Aminobutyraldehyde => 4-Aminobutanoate. 4-Aminobutyraldehyde + NAD+ + H2O <=> 4-Aminobutanoate + NADH + H+ (R02549, EC 1.2.1.3). Catalysed by aldehyde dehydrogenase (NAD+): Ruko_31430.

The pathway described above: beta-Alanine metabolism - Owariibacterium komagatae
KEGG pathway oko00410
Class: Metabolism > Metabolism of other amino acids
